Organism: Oncorhynchus mykiss. Proteins placed by automatic annotation (unreviewed entries).

Sub-pathway: L-glutamate from L-proline
Step 2 of 2: L-glutamate gamma-semialdehyde dehydrogenase (EC 1.2.1.88). Genes: ENSOMYG00000012974.2 (A0A8C7PXA2), LOC110528017 (A0A8C7S2M1)
  L-glutamate 5-semialdehyde + NAD(+) + H2O = L-glutamate + NADH + 2 H(+) [RHEA:30235]

Pathway: L-proline degradation into L-glutamate (amino-acid degradation) in Oncorhynchus mykiss.
